Actinomadura madurae ATCC 19425
===============================

Carbohydrate-active enzymes of this genome, by CAZy family (locus or protein name [GenBank protein]).
Taxonomy ID: 1993
Lineage: cellular organisms; Bacteria; Bacillati; Actinomycetota; Actinomycetes; Streptosporangiales; Thermomonosporaceae; Actinomadura
Glycoside Hydrolases (GH) in 110 proteins; GlycosylTransferases (GT) in 86 proteins; Polysaccharide Lyases (PL) in 3 proteins; Carbohydrate Esterases (CE) in 12 proteins; Auxiliary Activitys (AA) in 5 proteins; Carbohydrate-Binding Modules (CBM) in 29 proteins

GH1 (6): K8Z49_22540 [XNL82648.1]; K8Z49_13135 [XNL80422.1]; K8Z49_13190 [XNL80431.1]; K8Z49_04135 [XNL82290.1]; K8Z49_09290 [XNL79747.1]; K8Z49_31270 [XNL75120.1]
GH2 (2): K8Z49_13310 [XNL80453.1]; K8Z49_12500 [XNL80310.1]
GH3 (9): K8Z49_13330 [XNL82467.1]; K8Z49_05025 [XNL79009.1]; K8Z49_03890 (BglX) [XNL78805.1]; K8Z49_43545 [XNL77244.1]; K8Z49_26285 [XNL82707.1]; K8Z49_03130 (fragment) [XNL82275.1]; K8Z49_20640 [XNL81740.1]; K8Z49_45200 [XNL77535.1]; K8Z49_42275 [XNL77020.1]
GH3+CBM6 (1): K8Z49_13175 [XNL82466.1]
GH4 (2): K8Z49_38470 [XNL76369.1]; K8Z49_09480 [XNL79782.1]
GH5 (4): K8Z49_05595 [XNL79107.1]; K8Z49_11710 [XNL80166.1]; K8Z49_29745 [XNL74864.1]; K8Z49_03185 (fragment) [XNL78679.1]
GH6 (1): K8Z49_16340 [XNL80966.1]
GH9 (1): K8Z49_08615 [XNL79636.1]
GH10 (1): K8Z49_18015 [XNL81275.1]
GH10+CBM13 (1): K8Z49_48285 [XNL78083.1]
GH11 (1): K8Z49_09445 [XNL79775.1]
GH11+CBM2 (1): K8Z49_21940 [XNL81959.1]
GH13 (8): K8Z49_41830 (TreS) [XNL82995.1]; K8Z49_41835 [XNL76942.1]; K8Z49_14355 [XNL80633.1]; K8Z49_13110 [XNL80419.1]; K8Z49_10280 (TreS) [XNL79925.1]; K8Z49_21235 (TreY) [XNL81838.1]; K8Z49_43950 [XNL77318.1]; K8Z49_15665 [XNL80849.1]
GH13+CBM20 (1): K8Z49_09680 [XNL79820.1]
GH15 (4): K8Z49_44060 [XNL83031.1]; K8Z49_18020 [XNL81276.1]; K8Z49_25540 [XNL74105.1]; K8Z49_24055 [XNL73831.1]
GH16 (1): K8Z49_21195 [XNL81832.1]
GH16+CBM6 (1): K8Z49_09270 [XNL79744.1]
GH18 (4): K8Z49_43025 [XNL77152.1]; K8Z49_16785 [XNL82541.1]; K8Z49_16790 [XNL81046.1]; K8Z49_16795 [XNL81047.1]
GH20 (1): K8Z49_32120 (fragment) [XNL75266.1]
GH26 (1): K8Z49_19715 (fragment) [XNL82589.1]
GH27+CBM51 (1): K8Z49_37715 [XNL76237.1]
GH30+CBM13 (1): K8Z49_24715 [XNL73951.1]
GH31 (1): K8Z49_13195 (YicI) [XNL80432.1]
GH35 (1): K8Z49_13170 [XNL80428.1]
GH36 (1): K8Z49_36890 [XNL76084.1]
GH38 (1): K8Z49_09040 [XNL79706.1]
GH39 (1): K8Z49_10850 (fragment) [XNL80024.1]
GH43 (1): K8Z49_16430 [XNL80981.1]
GH43+CBM35 (1): K8Z49_22155 [XNL81996.1]
GH43+CBM91 (1): K8Z49_03125 [XNL78669.1]
GH47 (1): K8Z49_47330 [XNL77906.1]
GH53 (1): K8Z49_17990 [XNL81271.1]
GH62 (1): K8Z49_48290 [XNL78084.1]
GH63 (1): K8Z49_44205 [XNL77365.1]
GH64 (1): K8Z49_27315 [XNL74420.1]
GH65 (2): K8Z49_46575 [XNL77776.1]; K8Z49_48405 (fragment) [XNL78107.1]
GH77 (1): K8Z49_15595 (MalQ) [XNL80837.1]
GH78 (10): K8Z49_10575 [XNL79978.1]; K8Z49_10590 [XNL79981.1]; K8Z49_10570 [XNL79977.1]; K8Z49_10550 [XNL82411.1]; K8Z49_10555 [XNL79974.1]; K8Z49_09265 [XNL79743.1]; K8Z49_00100 [XNL78142.1]; K8Z49_47510 [XNL77939.1]; K8Z49_10540 [XNL79972.1]; K8Z49_10585 [XNL79980.1]
GH89+CBM108+CBM32 (1): K8Z49_08120 [XNL79543.1]
GH92 (1): K8Z49_09305 [XNL79749.1]
GH97 (1): K8Z49_26255 [XNL74227.1]
GH106 (1): K8Z49_16675 [XNL81026.1]
GH115 (1): K8Z49_18010 [XNL81274.1]
GH178 (1): K8Z49_41190 [XNL76821.1]
GH184 (1): K8Z49_39585 [XNL82944.1]
GHnc (11): K8Z49_13650 [XNL80505.1]; K8Z49_27395 [XNL74433.1]; K8Z49_01670 [XNL78429.1]; K8Z49_10545 [XNL79973.1]; K8Z49_39365 [XNL76530.1]; K8Z49_10565 [XNL79976.1]; K8Z49_19135 [XNL81475.1]; K8Z49_13455 [XNL80471.1]; K8Z49_21780 [XNL82637.1]; K8Z49_19725 [XNL82590.1]; K8Z49_19565 [XNL81550.1]
GT1 (2): K8Z49_31210 [XNL82791.1]; K8Z49_13810 [XNL80533.1]
GT2 (31): K8Z49_04390 [XNL78894.1]; K8Z49_22125 [XNL82643.1]; K8Z49_32275 [XNL75293.1]; K8Z49_20970 [XNL82613.1]; K8Z49_27165 [XNL74392.1]; K8Z49_21145 [XNL81824.1]; K8Z49_19750 [XNL82591.1]; K8Z49_01530 [XNL78401.1]; K8Z49_21000 [XNL81800.1]; K8Z49_47240 (MftF) [XNL77889.1]; K8Z49_18915 [XNL81434.1]; K8Z49_34740 [XNL75715.1]; K8Z49_19620 [XNL81559.1]; K8Z49_04380 [XNL78892.1]; K8Z49_06255 [XNL79215.1]; K8Z49_34735 [XNL75714.1]; K8Z49_05635 [XNL79114.1]; K8Z49_33930 [XNL75575.1]; K8Z49_20350 [XNL81690.1]; K8Z49_29160 [XNL74758.1]; K8Z49_24925 [XNL73991.1]; K8Z49_16985 [XNL81084.1]; K8Z49_16115 (MftF) [XNL80924.1]; K8Z49_24965 [XNL73999.1]; K8Z49_32245 [XNL75290.1]; K8Z49_22170 [XNL81999.1]; K8Z49_22145 [XNL81994.1]; K8Z49_21105 [XNL81817.1]; K8Z49_21005 [XNL81801.1]; K8Z49_05520 [XNL79094.1]; K8Z49_41245 [XNL76831.1]
GT4 (24): K8Z49_26345 [XNL74243.1]; K8Z49_07630 [XNL79461.1]; K8Z49_26330 [XNL74240.1]; K8Z49_24950 [XNL73996.1]; K8Z49_04365 [XNL78889.1]; K8Z49_39445 [XNL76546.1]; K8Z49_01535 [XNL78402.1]; K8Z49_03070 [XNL82272.1]; K8Z49_20110 [XNL81645.1]; K8Z49_11270 [XNL80094.1]; K8Z49_41200 [XNL76822.1]; K8Z49_32250 [XNL75291.1]; K8Z49_13060 [XNL82462.1]; K8Z49_02585 [XNL78582.1]; K8Z49_44985 [XNL77498.1]; K8Z49_24955 [XNL73997.1]; K8Z49_20965 [XNL81795.1]; K8Z49_20945 [XNL81792.1]; K8Z49_21015 [XNL81803.1]; K8Z49_21055 [XNL82616.1]; K8Z49_36130 [XNL75954.1]; K8Z49_20345 [XNL81689.1]; K8Z49_36145 [XNL75957.1]; K8Z49_35080 (MshA) [XNL75775.1]
GT4+GT4 (1): K8Z49_21040 [XNL82615.1]
GT9 (2): K8Z49_04375 [XNL78891.1]; K8Z49_04345 [XNL78885.1]
GT20 (2): K8Z49_46910 [XNL77834.1]; K8Z49_35455 [XNL75841.1]
GT26 (1): K8Z49_19555 [XNL81548.1]
GT28 (1): K8Z49_45830 (MurG) [XNL77645.1]
GT35 (1): K8Z49_41840 (GlgP) [XNL76943.1]
GT39 (1): K8Z49_19770 [XNL81578.1]
GT51 (6): K8Z49_19520 [XNL81542.1]; K8Z49_30750 [XNL75029.1]; K8Z49_20635 [XNL81739.1]; K8Z49_17050 [XNL82543.1]; K8Z49_30120 [XNL82765.1]; K8Z49_30115 [XNL74926.1]
GT81 (1): K8Z49_03750 [XNL78778.1]
GT87 (2): K8Z49_29150 [XNL82749.1]; K8Z49_34960 [XNL75754.1]
GT119 (3): K8Z49_45825 (FtsW) [XNL77644.1]; K8Z49_14945 (RodA) [XNL82501.1]; K8Z49_29600 [XNL74837.1]
GT121 (1): K8Z49_26360 [XNL74246.1]
GTnc (5): K8Z49_04370 [XNL78890.1]; K8Z49_20870 [XNL81779.1]; K8Z49_24940 (fragment) [XNL73994.1]; K8Z49_04395 [XNL82296.1]; K8Z49_21065 [XNL81810.1]
PL1 (1): K8Z49_31955 [XNL75236.1]
PL11 (1): K8Z49_31950 [XNL82810.1]
PL42 (1): K8Z49_10605 [XNL79984.1]
CE4 (4): K8Z49_18515 [XNL82560.1]; K8Z49_31465 [XNL82799.1]; K8Z49_14665 [XNL80688.1]; K8Z49_09440 [XNL79774.1]
CE4+GT2 (2): K8Z49_08610 [XNL79635.1]; K8Z49_29295 [XNL74781.1]
CE9 (2): K8Z49_36940 (NagA) [XNL76093.1]; K8Z49_20680 (NagA) [XNL81747.1]
CE14 (4): K8Z49_19340 (McA) [XNL82581.1]; K8Z49_02055 [XNL78495.1]; K8Z49_18755 (MshB) [XNL81407.1]; K8Z49_34835 [XNL82865.1]
AA10 (4): K8Z49_25235 (fragment) [XNL74046.1]; K8Z49_31885 [XNL75225.1]; K8Z49_09395 [XNL79765.1]; K8Z49_24710 [XNL73950.1]
AA10+CBM2 (1): K8Z49_03175 [XNL78677.1]
CBM2 (3): K8Z49_42475 [XNL77055.1]; K8Z49_42140 [XNL76996.1]; K8Z49_13215 [XNL80435.1]
CBM2+GH18 (1): K8Z49_15065 [XNL80751.1]
CBM2+GH48 (1): K8Z49_03195 [XNL82278.1]
CBM2+GH6 (1): K8Z49_03180 [XNL78678.1]
CBM32+CBM32+GH3 (1): K8Z49_09475 [XNL79781.1]
CBM32+GH55 (1): K8Z49_09465 [XNL79779.1]
CBM32+GH64 (1): K8Z49_09470 [XNL79780.1]
CBM32+GH87 (1): K8Z49_43955 [XNL77319.1]
CBM48+GH13 (4): K8Z49_12555 (GlgX) [XNL80320.1]; K8Z49_21230 (TreZ) [XNL81837.1]; K8Z49_21240 (GlgX) [XNL82622.1]; K8Z49_41810 (GlgB) [XNL76939.1]
CBM50 (1): K8Z49_14585 [XNL80672.1]
CBM67+GH78 (2): K8Z49_10600 [XNL79983.1]; K8Z49_10560 [XNL79975.1]